Organism: Chloropicon primus. Proteins placed by automatic annotation (unreviewed entries).

Member: glucose-1-phosphate adenylyltransferase (EC 2.7.7.27). Genes: A3770_06p45200 (A0A5B8MRV3), A3770_15p73640 (A0A5B8MXI5)
  alpha-D-glucose 1-phosphate + ATP + H(+) = ADP-alpha-D-glucose + diphosphate [RHEA:12120]
Member: starch synthase (EC 2.4.1.21). Genes: A3770_05p35820 (A0A5B8MM15), A3770_12p66980 (A0A5B8MXH5), A3770_20p84990 (A0A5B8N096), A3770_18p82220 (A0A5B8N1W0)
  [(1->4)-alpha-D-glucosyl](n) + ADP-alpha-D-glucose = [(1->4)-alpha-D-glucosyl](n+1) + ADP + H(+) [RHEA:18189]
Other members. Genes: A3770_14p71130 (A0A5B8MYA0)

Pathway: starch biosynthesis (glycan biosynthesis) in Chloropicon primus.
